Type II secretion/Type IV pili in Bacterioplanes sanyensis NV9

Genome GCF_002237535.1 (Gammaproteobacteria); 23 of 27 orthologous groups present.

- FimT, Type IV pilus assembly protein FimT or FimU (COG4970): CHH28_RS00080 (WP_094058394.1, 156 aa), CHH28_RS09600 (WP_094060107.1, 159 aa), CHH28_RS09615 (WP_094060110.1, 186 aa)
- GspC, Type II secretion system/type IV pili GspC/PulC/PilP protein, contains PDZ domain (COG3031): CHH28_RS01275 (WP_094058612.1, 293 aa)
- GspD, Type II/type III secretion systems/type IV pilus secretin GspD/PulD/PilQ/YscC/InvG/EscC/HrcC,GspD/ SctC family (COG1450): CHH28_RS00115 (WP_157729690.1, 509 aa), CHH28_RS01270 (WP_094058611.1, 629 aa)
- GspE, Type II secretion system/type IV pilus assembly ATPase GspE/PulE/PilB (COG2804): CHH28_RS00100 (WP_094058398.1, 569 aa), CHH28_RS03155 (WP_094058940.1, 587 aa), CHH28_RS09765 (WP_094062036.1, 562 aa), CHH28_RS14480 (WP_269843662.1, 515 aa)
- GspF, Type II secretion system/type IV pilus membrane platform protein GspF/PulF/PilC (COG1459): CHH28_RS00095 (WP_094058397.1, 407 aa), CHH28_RS09760 (WP_094060136.1, 408 aa), CHH28_RS14485 (WP_094060979.1, 409 aa)
- GspL, Type II secretion system/type IV pilus alignment protein GspL/PulL/PilM (COG4972): CHH28_RS00130 (WP_094058404.1, 524 aa), CHH28_RS01695 (WP_094061945.1, 354 aa)
- GspM, Type II secretion system/type IV pilus alignment protein GspM/PulM/PilN (COG3166): CHH28_RS01690 (WP_094058686.1, 183 aa)
- GspN, Type II secretion system protein GspN/PulN (COG6001): CHH28_RS01280 (WP_094058613.1, 253 aa)
- GspO, Type II secretion system/type IV prepilin peptidase GspO/PulO/PilD (COG1989): CHH28_RS09755 (WP_094060135.1, 291 aa)
- GspO, Type II secretion system/type IV prepilin peptidase GspO/PulO/PilD (COG2165): CHH28_RS00075 (WP_094058393.1, 163 aa), CHH28_RS00085 (WP_094058395.1, 148 aa), CHH28_RS05200 (WP_157729786.1, 186 aa), CHH28_RS14490 (WP_199243914.1, 145 aa), CHH28_RS14495 (WP_094060981.1, 194 aa), CHH28_RS14500 (WP_094060982.1, 119 aa)
- ComE, Type II secretion system/DNA uptake membrane channel ComE/HofQ (COG4796): CHH28_RS01675 (WP_233243705.1, 700 aa)
- PulJ, Type II secretion system protein PulJ/XcpW (COG4795): CHH28_RS14505 (WP_094060983.1, 235 aa)
- PilO, Type II secretion system/type IV pilus alignment protein PilO (COG3167): CHH28_RS01685 (WP_233243706.1, 211 aa)
- FimV, Type IV pilus assembly protein FimV (COG3170): CHH28_RS15090 (WP_094061089.1, 1065 aa)
- PilA, Type IV pilus major pilin PilA (COG4969): CHH28_RS20205 (WP_094060137.1, 147 aa)
- PilE, Type IV pilus minor pilin/pseudopilin PilE (COG4968): CHH28_RS09585 (WP_199244087.1, 127 aa)
- PilF, Type IV pilus assembly pilotin PilF, contains TPR repeats (COG3063): CHH28_RS00165 (WP_199243957.1, 590 aa), CHH28_RS11290 (WP_094060405.1, 266 aa)
- PilJ, PilJ domain of type IV pilus chemoreceptor PilJ (COG6004): CHH28_RS05515 (WP_094059375.1, 685 aa)
- PilT, Type IV pilus retraction ATPase PilT/PilU (COG2805): CHH28_RS05355 (WP_094059346.1, 344 aa)
- PilV, Type IV pilus minor pilin/pseudopilin PilV (COG4967): CHH28_RS09595 (WP_157729862.1, 162 aa)
- PilW, Type IV pilus minor pilin/pseudopilin PilW (COG4966): CHH28_RS09590 (WP_094060105.1, 278 aa)
- PilX, Type IV pilus assembly protein PilX (COG4726): CHH28_RS09610 (WP_094060109.1, 183 aa)
- PilY1, Type IV pilus tip-associated adhesin PilY1 (COG3419): CHH28_RS09605 (WP_094060108.1, 1033 aa)
Not found in this genome: EpsS (COG6003), GspS (COG6002), PilX2 (COG6006), PilY2 (COG6005)
